L-cysteine biosynthesis in Zosterops lateralis melanops

Class: Amino-acid biosynthesis. Proteins placed by automatic annotation (unreviewed entries).

Sub-pathway: L-cysteine from L-homocysteine and L-serine
Step 1 of 2: cystathionine beta-synthase (EC 4.2.1.22). Genes: ENSZLMG00000003663.1 (A0A8D2NW29), ENSZLMG00000003334.1 (A0A8D2NW89)
  L-homocysteine + L-serine = L,L-cystathionine + H2O [RHEA:10112]
Step 2 of 2: cystathionine gamma-lyase (EC 4.4.1.1); homocysteine desulfhydrase (EC 4.4.1.2). Genes: ENSZLMG00000004995.1 (A0A8D2P3G0)
  L,L-cystathionine + H2O = 2-oxobutanoate + L-cysteine + NH4(+) [RHEA:14005]
  L-homoserine = 2-oxobutanoate + NH4(+) [RHEA:24923]
  L-homocysteine + H2O = 2-oxobutanoate + hydrogen sulfide + NH4(+) + H(+) [RHEA:14501]
  L-cysteine + H2O = hydrogen sulfide + pyruvate + NH4(+) + H(+) [RHEA:24931]
  L-selenocystathionine + H2O = L-selenocysteine + 2-oxobutanoate + NH4(+) [RHEA:31151]
Step 2 of 2: cystathionine gamma-lyase (EC 4.4.1.1); homocysteine desulfhydrase (EC 4.4.1.2). Genes: ENSZLMG00000004995.1 (A0A8D2P112), ENSZLMG00000010680.1 (A0A8D2PLA2)
  L,L-cystathionine + H2O = 2-oxobutanoate + L-cysteine + NH4(+) [RHEA:14005]
  L-homoserine = 2-oxobutanoate + NH4(+) [RHEA:24923]
  L-cysteine + H2O = hydrogen sulfide + pyruvate + NH4(+) + H(+) [RHEA:24931]
  L-homocysteine + H2O = 2-oxobutanoate + hydrogen sulfide + NH4(+) + H(+) [RHEA:14501]
  L-selenocystathionine + H2O = L-selenocysteine + 2-oxobutanoate + NH4(+) [RHEA:31151]

Not placed at a step:
Other members. Genes: ENSZLMG00000004995.1 (A0A8D2P555)
